# Oxidative phosphorylation - Streptomyces griseoincarnatus
KEGG pathway sgro00190
Organism: Streptomyces griseoincarnatus (Prokaryotes > Bacteria > Actinomycetota > Streptomyces)
The steps and any description are KEGG's general ones. This genome's genes are matched to them by orthology.
Class: Metabolism > Energy metabolism

Reactions
* Succinate + Quinone => Fumarate + Hydroquinone. Quinone + Succinate <=> Hydroquinone + Fumarate (R02164, EC 1.3.5.1). Catalysed by succinate dehydrogenase flavoprotein subunit: UBV09_02040, sdhA (UBV09_21000), UBV09_21995, UBV09_30895; succinate dehydrogenase iron-sulfur subunit: UBV09_20995, UBV09_21990, UBV09_30900; succinate dehydrogenase cytochrome b subunit: sdhC (UBV09_21010), UBV09_30890; succinate dehydrogenase membrane anchor subunit: UBV09_21005.
* Ubiquinone + NADH + H+ => Ubiquinol + NAD+. Ubiquinone + NADH + H+ + 4 H+ <=> Ubiquinol + NAD+ + 4 H+ (R11945, EC 7.1.1.2). Catalysed by NADH-quinone oxidoreductase subunit A: UBV09_19645, UBV09_19825, UBV09_30440; NADH-quinone oxidoreductase subunit B: UBV09_19650, UBV09_19830; NADH-quinone oxidoreductase subunit C: UBV09_19655, UBV09_19835; NADH-quinone oxidoreductase subunit D: UBV09_18650, UBV09_19660; NADH-quinone oxidoreductase subunit E: nuoE (UBV09_19665); NADH-quinone oxidoreductase subunit F: UBV09_01710, nuoF (UBV09_19670), UBV09_28725; NADH-quinone oxidoreductase subunit G: UBV09_19675; NADH-quinone oxidoreductase subunit H: nuoH (UBV09_19680), UBV09_19840, UBV09_30455; NADH-quinone oxidoreductase subunit I: nuoI (UBV09_19685), UBV09_19845; NADH-quinone oxidoreductase subunit J: UBV09_19690, UBV09_19850, UBV09_30460; NADH-quinone oxidoreductase subunit K: nuoK (UBV09_19695), nuoK (UBV09_19855); NADH-quinone oxidoreductase subunit L: nuoL (UBV09_19700), UBV09_19860, UBV09_30470; NADH-quinone oxidoreductase subunit M: UBV09_19705, UBV09_19865, UBV09_30475; NADH-quinone oxidoreductase subunit N: nuoN (UBV09_19710), UBV09_19870, UBV09_30480; NAD(P)H-quinone oxidoreductase subunit 4L: UBV09_30465.

Other genes on the map
* UBV09_02065: FAD-dependent oxidoreductase [K03885; EC 1.6.5.9]
* UBV09_02830: NAD(P)/FAD-dependent oxidoreductase [K03885; EC 1.6.5.9]
* UBV09_13660: NAD(P)/FAD-dependent oxidoreductase [K03885; EC 1.6.5.9]
* UBV09_15875: NAD(P)/FAD-dependent oxidoreductase [K03885; EC 1.6.5.9]
* UBV09_17505: FAD-dependent oxidoreductase [K03885; EC 1.6.5.9]
* UBV09_26305: FAD-dependent oxidoreductase [K03885; EC 1.6.5.9]
* UBV09_28475: FAD-dependent oxidoreductase [K03885; EC 1.6.5.9]
* UBV09_09045: Rieske 2Fe-2S domain-containing protein [K03890; EC 7.1.1.8]
* UBV09_09040: cytochrome bc complex cytochrome b subunit [K03891; EC 7.1.1.8]
* UBV09_27880: ubiquinol-cytochrome c reductase cytochrome b subunit [K03891; EC 7.1.1.8]
* UBV09_09050: c-type cytochrome [K03889; EC 7.1.1.8]
* UBV09_07950: heme o synthase [K02257; EC 2.5.1.141]
* UBV09_09070: cytochrome c oxidase subunit 4 [K27109; EC 7.1.1.9]
* UBV09_09055: heme-copper oxidase subunit III [K02276; EC 7.1.1.9]
* ctaD (UBV09_01315): (GenBank) cytochrome c oxidase subunit I [K02274; EC 7.1.1.9]
* ctaD (UBV09_09075): (GenBank) cytochrome c oxidase subunit I [K02274; EC 7.1.1.9]
* ctaD (UBV09_27870): (GenBank) cytochrome c oxidase subunit I [K02274; EC 7.1.1.9]
* coxB (UBV09_09080): (GenBank) cytochrome c oxidase subunit II [K02275; EC 7.1.1.9]
* UBV09_07930: COX15/CtaA family protein [K02259; EC 1.17.99.9]
* UBV09_16590: cytochrome ubiquinol oxidase subunit I [K00425; EC 7.1.1.7]
* cydB (UBV09_16585): (GenBank) cytochrome d ubiquinol oxidase subunit II [K00426; EC 7.1.1.7]
* atpA (UBV09_23395): (GenBank) F0F1 ATP synthase subunit alpha [K02111; EC 7.1.2.2, 7.2.2.1]
* atpD (UBV09_23405): (GenBank) F0F1 ATP synthase subunit beta [K02112; EC 7.1.2.2, 7.2.2.1]
* UBV09_23400: F0F1 ATP synthase subunit gamma [K02115]
* UBV09_23390: F0F1 ATP synthase subunit delta [K02113]
* UBV09_23410: F0F1 ATP synthase subunit epsilon [K02114]
* atpB (UBV09_23375): (GenBank) F0F1 ATP synthase subunit A [K02108]
* UBV09_23385: F0F1 ATP synthase subunit B [K02109]
* atpE (UBV09_23380): (GenBank) ATP synthase F0 subunit C [K02110]
* UBV09_18575: inorganic diphosphatase [K01507; EC 3.6.1.1]
* UBV09_15715: RNA degradosome polyphosphate kinase [K00937; EC 2.7.4.1]
* ppk2 (UBV09_32140): (GenBank) polyphosphate kinase 2 [K22468; EC 2.7.4.34]

Modules complete in this genome
* NADH:quinone oxidoreductase, prokaryotes (M00144)
* Succinate dehydrogenase, prokaryotes (M00149)
* Cytochrome bc1 complex respiratory unit (M00151)
* Cytochrome c oxidase, prokaryotes (M00155)
* F-type ATPase, prokaryotes and chloroplasts (M00157)
